Target: Abt1
Organism: Mus musculus (translated from human by orthology)
Identifier: Q9QYL7
Protein name: Activator of basal transcription 1

Regulation collected from pathway and interaction resources:
1. Foxp3 (Forkhead box protein P3) regulates transcription of Abt1 [HTRIdb; PMID 20554955]
2. Binding partners, no direction known: Cep70 [HuRI, IntAct; PMID 25416956, 32296183]; Emd [HuRI, IntAct; PMID 25416956, 32296183]; Tspyl2 [HINT, HuRI, IntAct; PMID 33961781, 32296183]